Lysine biosynthesis I

Organism: Lupinus angustifolius
Source: Plant Reactome R-LAN-1119273; GO: obsolete L-lysine biosynthetic process via diaminopimelate and N-succinyl-2-amino-6-ketopimelate (GO:0033359)

Inferred computationally, by protein orthology, from the curated rice pathway; names of forms and residue numbers follow that pathway's proteins.

Part of: Amino acid biosynthesis

Steps, following the curated links (steps without a link are placed after those that make their inputs):

(1) aspartate kinase
Inputs: L-Asp + ATP
Outputs: L-aspartyl-4-phosphate + ADP
Takes place in: cytosol
Enzyme or catalyst: aspartate kinase, aspartate kinase activity (EC 2.7.2.4)
Where:
  L-Asp = L-aspartate(1-)
  L-aspartyl-4-phosphate = 4-phospho-L-aspartic acid
  aspartate kinase = any of Homologues of aspartokinase (LOC_OS03G63330.1), Homologues of bifunctional aspartokinase/homoserine dehydrogenase (LOC_OS08G25390.1)
  Homologues of aspartokinase (LOC_OS03G63330.1) = any of LOC109338151, LOC109347487, LOC109335727
  Homologues of bifunctional aspartokinase/homoserine dehydrogenase (LOC_OS08G25390.1) = any of LOC109340376, LOC109339618
Next: step 2
Leads on, in another pathway, to: aspartate-semialdehyde dehydrogenase plastidic (in Lysine biosynthesis VI)

(2) aspartate-semialdehyde dehydrogenase
Inputs: L-aspartyl-4-phosphate + NADPH + H+
Outputs: L-aspartate-semialdehyde + NADP+ + Pi
Takes place in: cytosol
Enzyme or catalyst: aspartate-semialdehyde dehydrogenase, aspartate-semialdehyde dehydrogenase (NADP+) activity (EC 1.2.1.11)
Where:
  L-aspartate-semialdehyde = L-aspartic 4-semialdehyde
  aspartate-semialdehyde dehydrogenase = any of LOC109337775, Homologues of semialdehyde dehydrogenase (LOC_OS03G55280.1)
  Homologues of semialdehyde dehydrogenase (LOC_OS03G55280.1) = any of LOC109330580, LOC109349721, LOC109333390
Next: step 3
Leads on, in another pathway, to: homoserine dehydrogenase (in Homoserine biosynthesis)

(3) dihydrodipicolinate synthase
Inputs: L-aspartate-semialdehyde + PYR
Outputs: L-2,3-dihydrodipicolinate + 2 H2O
Takes place in: cytosol
Enzyme or catalyst: Homologues of dihydrodipicolinate synthase (LOC_OS04G48540.1), 4-hydroxy-tetrahydrodipicolinate synthase activity (EC 4.3.3.7)
Where:
  PYR = pyruvate
  L-2,3-dihydrodipicolinate = (S)-2,3-dihydrodipicolinic acid
  Homologues of dihydrodipicolinate synthase (LOC_OS04G48540.1) = any of TanjilG_17658, TanjilG_24900, LOC109350518, LOC109348036, LOC109338664
Next: step 4
Leads on, in another pathway, to: dihydrodipicolinate reductase plastidic (in Lysine biosynthesis VI)

(4) dihydrodipicolinate reductase
Inputs: L-2,3-dihydrodipicolinate + NAD(P)H + H+
Outputs: tetrahydrodipicolinate + NAD(P)+
Takes place in: cytosol
Enzyme or catalyst: dihydrodipicolinate reductase, 4-hydroxy-tetrahydrodipicolinate reductase activity (EC 1.17.1.8)
Where:
  NAD(P)H = any of NADH, NADPH
  tetrahydrodipicolinate = (S)-2,3,4,5-tetrahydrodipicolinate(2-)
  NAD(P)+ = any of NAD+, NADP+
  dihydrodipicolinate reductase = any of LOC109354644, LOC109337775, Homologues of dihydrodipicolinate reductase (LOC_OS02G24020.1), TanjilG_05123, Homologues of glyceraldehyde-3-phosphate dehydrogenase (LOC_OS04G40950.1), LOC109347993, Homologues of glyceraldehyde-3-phosphate dehydrogenase (LOC_OS08G03290.1)
  Homologues of dihydrodipicolinate reductase (LOC_OS02G24020.1) = any of LOC109359974, LOC109355895
  Homologues of glyceraldehyde-3-phosphate dehydrogenase (LOC_OS04G40950.1) = any of LOC109340751, LOC109344140, LOC109357807, LOC109326962, LOC109341513
  Homologues of glyceraldehyde-3-phosphate dehydrogenase (LOC_OS08G03290.1) = any of LOC109340751, LOC109344140, LOC109357807, LOC109326962, LOC109341513
Leads on, in another pathway, to: diaminopimelate aminotransferase plastidic (in Lysine biosynthesis VI)

(5) diaminopimelate decarboxylase
Inputs: meso-diaminopimelate
Outputs: CO2 + L-Lys
Takes place in: cytosol
Enzyme or catalyst: Homologues of pyridoxal-dependent decarboxylase protein (LOC_OS02G24354.1), diaminopimelate decarboxylase activity (EC 4.1.1.20)
Where:
  meso-diaminopimelate = meso-2,6-diaminopimelic acid
  L-Lys = L-lysinium(1+)
  Homologues of pyridoxal-dependent decarboxylase protein (LOC_OS02G24354.1) = any of LOC109338484, LOC109334560

Members (26): LOC109326962, LOC109330580, LOC109333390, LOC109334560, LOC109335727, LOC109337775, LOC109338151, LOC109338484, LOC109338664, LOC109339618, LOC109340376, LOC109340751, LOC109341513, LOC109344140, LOC109347487, LOC109347993, LOC109348036, LOC109349721, LOC109350518, LOC109354644, LOC109355895, LOC109357807, LOC109359974, TanjilG_05123, TanjilG_17658, TanjilG_24900